Tricarboxylic acid cycle in Clostridium gasigenes

Class: Carbohydrate metabolism. Proteins placed by automatic annotation (unreviewed entries).

Other members. Genes: SAMN04488529_106130 (A0A1H0T9L1)
